A KEGG organism pathway
Organism: Candidatus Nitrosotenuis sp. DW1 (Prokaryotes > Archaea > Nitrososphaerota > Nitrosotenuis)
The steps and any description are KEGG's general ones. This genome's genes are matched to them by orthology.

Reactions:
UDP-glucose <=> UDP-glucuronate. UDP-glucose + H2O + 2 NAD+ <=> UDP-glucuronate + 2 NADH + 2 H+ (R00286, EC 1.1.1.22). Catalysed by UDPglucose 6-dehydrogenase: DSQ19_09810.
Xylitol <=> D-Xylulose. Xylitol + NAD+ <=> D-Xylulose + NADH + H+ (R01896, EC 1.1.1.14). Catalysed by L-iditol 2-dehydrogenase: DSQ19_06255.
D-Glucose 1-phosphate => UDP-glucose. UTP + D-Glucose 1-phosphate <=> Diphosphate + UDP-glucose (R00289, EC 2.7.7.9). Catalysed by UTP--glucose-1-phosphate uridylyltransferase: DSQ19_09805.

Name of this pathway: Pentose and glucuronate interconversions - Candidatus Nitrosotenuis sp. DW1
KEGG pathway niu00040
Class: Metabolism > Carbohydrate metabolism
